Heme biosynthesis in Jiella pelagia HL-NP1

Genome GCF_026898155.1 (Alphaproteobacteria); 10 of 14 orthologous groups present.

- GlnS, Glutamyl-tRNA synthetase (COG0008; EC 6.1.1.17): OH818_RS05785 (WP_268882153.1, 315 aa), OH818_RS08345 (WP_268882582.1, 474 aa)
  tRNA(Glu) + L-glutamate + ATP = L-glutamyl-tRNA(Glu) + AMP + diphosphate
- HemL, Glutamate-1-semialdehyde aminotransferase (COG0001; EC 5.4.3.8): OH818_RS19245 (WP_268880073.1, 415 aa)
  (S)-4-amino-5-oxopentanoate = 5-aminolevulinate
- HemB, Delta-aminolevulinic acid dehydratase (porphobilinogen synthase) (COG0113; EC 4.2.1.24): OH818_RS12385 (WP_268883263.1, 340 aa)
  2 5-aminolevulinate = porphobilinogen + 2 H2O + H(+)
- HemC, Porphobilinogen deaminase (COG0181; EC 2.5.1.61): OH818_RS23300 (WP_268880725.1, 311 aa)
  4 porphobilinogen + H2O = hydroxymethylbilane + 4 NH4(+)
- HemD, Uroporphyrinogen-III synthase (COG1587; EC 4.2.1.75): OH818_RS23305 (WP_268880726.1, 234 aa)
  hydroxymethylbilane = uroporphyrinogen III + H2O
- HemE, Uroporphyrinogen-III decarboxylase (COG0407; EC 4.1.1.37): OH818_RS11490 (WP_268883096.1, 339 aa)
  uroporphyrinogen III + 4 H(+) = coproporphyrinogen III + 4 CO2
- HemF, Coproporphyrinogen III oxidase, oxygen-dependent (COG0408; EC 1.3.3.3): OH818_RS21290 (WP_268880418.1, 302 aa)
  coproporphyrinogen III + O2 + 2 H(+) = protoporphyrinogen IX + 2 CO2 + 2 H2O
- HemN, Coproporphyrinogen III oxidase, SAM-dependent (COG0635; EC 1.3.98.3): OH818_RS16445 (WP_268879630.1, 457 aa)
  coproporphyrinogen III + 2 S-adenosyl-L-methionine = protoporphyrinogen IX + 2 5'-deoxyadenosine + 2 L-methionine + 2 CO2
- HemJ, Protoporphyrinogen oxidase HemJ (COG1981; EC 1.3.99.-): OH818_RS11495 (WP_268883097.1, 167 aa)
- HemH, Protoheme ferro-lyase (ferrochelatase) (COG0276; EC 4.99.1.1): OH818_RS05665 (WP_268882137.1, 353 aa)
Not found in this genome: HemA (COG0373), FldA (COG0716), HemY (COG1232), CysG2 (COG1648)
